Organism: Oceanihabitans sediminis. Proteins placed by automatic annotation (unreviewed entries).

Sub-pathway: FAD from FMN
Step 1 of 1: FAD synthase (EC 2.7.7.2); riboflavin kinase (EC 2.7.1.26). Genes: DU428_01845 (A0A368P8M2)
  FMN + ATP + H(+) = FAD + diphosphate [RHEA:17237]
  riboflavin + ATP = FMN + ADP + H(+) [RHEA:14357]

Pathway: FAD biosynthesis (cofactor biosynthesis) in Oceanihabitans sediminis.
